AGORA2 Parabacteroides distasonis ERR2230146: CoA synthesis
Organism: Parabacteroides distasonis ERR2230146
10 reactions and 9 genes.
Reactions are grouped by the subsystem they have in other AGORA2 strains.

1. acyl-carrier protein synthase, EC 2.7.8.7
   apoprotein + CoA → acyl carrier protein + H+ + adenosine 3,5-bismonophosphate(4-)  (cytoplasm)
   MetaNetX MNXR81542

2. 3-methyl-2-oxobutanoate hydroxymethyltransferase, EC 2.1.2.11
   3-methyl-2-oxobutanoate + H2O + 5,10-Methylenetetrahydrofolate → 2-Dehydropantoate + 5,6,7,8-Tetrahydrofolate  (cytoplasm)
   Genes: ERR2230146.contigs.RAST.CDS.4755
   MetaNetX MNXR3626

3. 2 dehydropantoate 2 reductase, EC 1.1.1.169
   2-Dehydropantoate + H+ + NADPH ⇌ NADP+ + (R)-Pantoate  (cytoplasm)
   Genes: ERR2230146.contigs.RAST.CDS.3986 or ERR2230146.contigs.RAST.CDS.3578
   MetaNetX MNXR1788

4. pantothenate synthase, EC 6.3.2.1
   beta-alanine + ATP + (R)-Pantoate → AMP + H+ + (R)-Pantothenate + Diphosphate  (cytoplasm)
   Genes: ERR2230146.contigs.RAST.CDS.2427
   MetaNetX MNXR4088

5. Pantothenate Kinase, EC 2.7.1.33
   ATP + (R)-Pantothenate → D-4-Phosphopantothenate + ADP + H+  (cytoplasm)
   Genes: ERR2230146.contigs.RAST.CDS.2394 or ERR2230146.contigs.RAST.CDS.3879
   Rhea 16376; KEGG R03018; MetaNetX MNXR103050

6. Phosphopantothenate-Cysteine Ligase, EC 6.3.2.-, 6.3.2.5
   D-4-Phosphopantothenate + ATP + L-cysteine → N-((R)-4-Phosphopantothenoyl)-L-cysteine + AMP + H+ + Diphosphate  (cytoplasm)
   Genes: ERR2230146.contigs.RAST.CDS.4175
   Rhea 25159; KEGG R04230; MetaNetX MNXR103120

7. Phosphopantothenoylcysteine Decarboxylase, EC 4.1.1.36
   N-((R)-4-Phosphopantothenoyl)-L-cysteine + H+ → CO2 + Pantetheine 4-phosphate  (cytoplasm)
   Genes: ERR2230146.contigs.RAST.CDS.4175 and ERR2230146.contigs.RAST.CDS.4175
   Rhea 16796; KEGG R03269; MetaNetX MNXR103098

8. Phosphopantetheine Adenylyltransferase (Ec 2.7.7.3)
   ATP + H+ + Pantetheine 4-phosphate → Dephospho-CoA + Diphosphate  (cytoplasm)
   Genes: ERR2230146.contigs.RAST.CDS.3321
   MetaNetX MNXR4514

9. Dephospho Coenzyme A Kinase, EC 2.7.1.24
   ATP + Dephospho-CoA → ADP + CoA + H+  (cytoplasm)
   Genes: ERR2230146.contigs.RAST.CDS.2502
   Rhea 18248; KEGG R00130; MetaNetX MNXR97762

10. (R)-4-Phosphopantothenate:L-Cysteine Ligase Ec:6.3.2.5
   D-4-Phosphopantothenate + CTP + L-cysteine → N-((R)-4-Phosphopantothenoyl)-L-cysteine + CMP + H+ + Diphosphate  (cytoplasm)
   Genes: ERR2230146.contigs.RAST.CDS.4175
   MetaNetX MNXR4400

Genes: ERR2230146.contigs.RAST.CDS.2502, ERR2230146.contigs.RAST.CDS.3986, ERR2230146.contigs.RAST.CDS.3578, ERR2230146.contigs.RAST.CDS.4755, ERR2230146.contigs.RAST.CDS.2427, ERR2230146.contigs.RAST.CDS.2394, ERR2230146.contigs.RAST.CDS.3879, ERR2230146.contigs.RAST.CDS.4175, ERR2230146.contigs.RAST.CDS.3321